A KEGG organism pathway
Organism: Plantibacter flavus (Prokaryotes > Bacteria > Actinomycetota > Plantibacter)
Derived from the reference map by orthology, which does not show that the pathway is active here.
Only part of this genome's gene assignments is listed here.

[Reactions]
  Daidzin => Daidzein. Daidzin + H2O <=> Daidzein + beta-D-Glucose (R13051, EC 3.2.1.21). Catalysed by beta-glucosidase: BWO91_03075; beta-glucosidase: BWO91_03460.
  Genistin => Genistein. Genistin + H2O <=> Genistein + beta-D-Glucose (R13052, EC 3.2.1.21). Catalysed by beta-glucosidase: BWO91_03075; beta-glucosidase: BWO91_03460.
  Isoquercitrin => Quercetin. Isoquercitrin + H2O <=> Quercetin + beta-D-Glucose (R13065, EC 3.2.1.21). Catalysed by beta-glucosidase: BWO91_03075; beta-glucosidase: BWO91_03460.
  Naringenin 7-O-beta-D-glucoside => Naringenin. Naringenin 7-O-beta-D-glucoside + H2O <=> Naringenin + beta-D-Glucose (R13081, EC 3.2.1.21). Catalysed by beta-glucosidase: BWO91_03075; beta-glucosidase: BWO91_03460.

The pathway described above: Degradation of flavonoids - Plantibacter flavus
KEGG pathway pflu00946
Class: Metabolism > Biosynthesis of other secondary metabolites
